A KEGG organism pathway
Organism: Candidatus Sumerlaea chitinivorans (Prokaryotes > Bacteria > Bacteria incertae sedis > Sumerlaea)
Genes are placed on KEGG's reference pathway by orthology. The organism may not use every step.

Reactions:
L-Selenocysteine => L-Alanine + Hydrogen selenide. L-Selenocysteine + Reduced acceptor <=> Hydrogen selenide + L-Alanine + Acceptor (R03599, EC 4.4.1.16). Catalysed by cysteine desulfurase / selenocysteine lyase: BRCON_0482.
Selenate => Adenylyl selenate. ATP + Selenate <=> Diphosphate + Adenylyl selenate (R04929, EC 2.7.7.4). Catalysed by sulfate adenylyltransferase: BRCON_2865.
L-Selenocysteine => L-Selenocystathionine. O-Phosphorylhomoserine + L-Selenocysteine <=> L-Selenocystathionine + Orthophosphate (R04944, EC 2.5.1.48). Catalysed by cystathionine gamma-synthase: BRCON_1287.
Selenohomocysteine => L-Selenomethionine. Selenohomocysteine + 5-Methyltetrahydropteroyltri-L-glutamate <=> L-Selenomethionine + Tetrahydropteroyltri-L-glutamate (R09365, EC 2.1.1.13). Catalysed by 5-methyltetrahydrofolate--homocysteine methyltransferase: BRCON_1186, BRCON_1301.
L-Selenomethionine => Selenomethionyl-tRNA(Met). ATP + L-Selenomethionine + tRNA(Met) <=> AMP + Diphosphate + Selenomethionyl-tRNA(Met) (R04773, EC 6.1.1.10). Catalysed by methionyl-tRNA synthetase: BRCON_1077.
L-Selenocysteine => L-Selenocystathionine. O-Succinyl-L-homoserine + L-Selenocysteine <=> L-Selenocystathionine + Succinate (R04946, EC 2.5.1.48). Catalysed by cystathionine gamma-synthase: BRCON_1287.
Selenite => Hydrogen selenide. Hydrogen selenide + 3 NADP+ + 3 H2O <=> Selenite + 3 NADPH + 5 H+ (R03596, EC 1.8.1.9). Catalysed by thioredoxin reductase (NADPH): BRCON_1918.
Methylselenic acid => Methaneselenol. 2 NADPH + 2 H+ + Methylselenic acid <=> 2 NADP+ + 2 H2O + Methaneselenol (R09372, EC 1.8.1.9). Catalysed by thioredoxin reductase (NADPH): BRCON_1918.

The pathway described above: Selenocompound metabolism - Candidatus Sumerlaea chitinivorans
KEGG pathway schv00450
Class: Metabolism > Metabolism of other amino acids
